# Protein homeostasis > ubiquitin-proteasome system > ubiquitin-fold protein conjugation > ubiquitin conjugation (ubiquitylation) > ubiquitin-ligase E3 activities > RING-domain E3 ligase activities > RING-H2-class ligase activities > ATL-subclass ligase

Organism: Lolium perenne
Source: MapMan bin assignment (PLAZA 5.0)

Genes assigned to this bin (71):
- V3.Lp_chr1_0G11532
- V3.Lp_chr1_0G13012
- V3.Lp_chr1_0G13848
- V3.Lp_chr1_0G13856
- V3.Lp_chr1_0G13864
- V3.Lp_chr1_0G13876
- V3.Lp_chr1_0G19982
- V3.Lp_chr1_0G5526
- V3.Lp_chr2_0G16336
- V3.Lp_chr2_0G16646
- V3.Lp_chr2_0G20250
- V3.Lp_chr2_0G22062
- V3.Lp_chr2_0G22068
- V3.Lp_chr2_0G8754
- V3.Lp_chr3_0G17002
- V3.Lp_chr3_0G18142
- V3.Lp_chr3_0G20314
- V3.Lp_chr3_0G7338
- V3.Lp_chr3_0G7348
- V3.Lp_chr3_0G7352
- V3.Lp_chr3_0G7354
- V3.Lp_chr3_0G7360
- V3.Lp_chr3_0G7376
- V3.Lp_chr4_0G12650
- V3.Lp_chr4_0G13166
- V3.Lp_chr4_0G14798
- V3.Lp_chr4_0G18054
- V3.Lp_chr4_0G20200
- V3.Lp_chr4_0G20818
- V3.Lp_chr4_0G26318
- V3.Lp_chr4_0G4178
- V3.Lp_chr5_0G12052
- V3.Lp_chr5_0G1408
- V3.Lp_chr5_0G14710
- V3.Lp_chr5_0G14722
- V3.Lp_chr5_0G17810
- V3.Lp_chr5_0G18320
- V3.Lp_chr5_0G2640
- V3.Lp_chr5_0G7738
- V3.Lp_chr6_0G13472
- V3.Lp_chr6_0G13848
- V3.Lp_chr6_0G15814
- V3.Lp_chr6_0G16560
- V3.Lp_chr6_0G18208
- V3.Lp_chr6_0G8576
- V3.Lp_chr6_0G8582
- V3.Lp_chr6_0G8586
- V3.Lp_chr6_0G9690
- V3.Lp_chr6_0G9700
- V3.Lp_chr6_0G9888
- V3.Lp_chr6_0G9900
- V3.Lp_chr6_0G9944
- V3.Lp_chr7_0.1G10792
- V3.Lp_chr7_0.1G12252
- V3.Lp_chr7_0.1G12526
- V3.Lp_chr7_0.1G1338
- V3.Lp_chr7_0.1G1624
- V3.Lp_chr7_0.1G2062
- V3.Lp_chr7_0.1G2400
- V3.Lp_chr7_0.1G2406
- V3.Lp_chr7_0.1G4444
- V3.Lp_chr7_0.1G4746
- V3.Lp_chr7_0.1G5034
- V3.Lp_chr7_0.1G5316
- V3.Lp_chr7_0.1G8628
- V3.Lp_chr7_0.1G8738
- V3.Lp_chr7_0.1G9388
- V3.Lp_chr7_0.1G9758
- V3.Lp_chr7_0.1G9778
- V3.Lp_chr7_0.1G9784
- V3.Lp_scaffold_9153G2

Identifier: 19.2.2.1.4.3.3.1
Parent bin: Protein homeostasis > ubiquitin-proteasome system > ubiquitin-fold protein conjugation > ubiquitin conjugation (ubiquitylation) > ubiquitin-ligase E3 activities > RING-domain E3 ligase activities > RING-H2-class ligase activities
